Fatty acid oxidation in Fusobacterium nucleatum subsp vincentii ATCC 49256
Subsystem of AGORA2 Fusobacterium nucleatum subsp vincentii ATCC 49256, a genome-scale metabolic model of Fusobacterium nucleatum subsp vincentii ATCC 49256, version 2.01. It holds 9 reactions and 7 genes.

reaction | equation | compartment | EC | gene rule | PMID
ACACT2r: acetyl-CoA C-acyltransferase (butanoyl-CoA) (r) | Acetyl-CoA + Butanoyl-CoA <=> 3-Oxohexanoyl-CoA + Coenzyme A | cytosol | 2.3.1.16 | (Fusobacterium_nucleatum_subsp_vincentii_ATCC_49256.RAST.CDS.725 or Fusobacterium_nucleatum_subsp_vincentii_ATCC_49256.RAST.CDS.724) or (Fusobacterium_nucleatum_subsp_vincentii_ATCC_49256.RAST.CDS.725 or Fusobacterium_nucleatum_subsp_vincentii_ATCC_49256.RAST.CDS.724) | -
ACACT3r: acetyl-CoA C-acyltransferase (hexanoyl-CoA) (r) | Acetyl-CoA + Hexanoyl-CoA (n-C6:0CoA) <=> 3-Oxooctanoyl-CoA + Coenzyme A | cytosol | 2.3.1.16 | Fusobacterium_nucleatum_subsp_vincentii_ATCC_49256.RAST.CDS.724 or Fusobacterium_nucleatum_subsp_vincentii_ATCC_49256.RAST.CDS.725 | -
ACACT4r: acetyl-CoA C-acyltransferase (octanoyl-CoA) (r) | Acetyl-CoA + Octanoyl-CoA (n-C8:0CoA) <=> 3-Oxodecanoyl-CoA + Coenzyme A | cytosol | 2.3.1.16 | Fusobacterium_nucleatum_subsp_vincentii_ATCC_49256.RAST.CDS.725 or Fusobacterium_nucleatum_subsp_vincentii_ATCC_49256.RAST.CDS.724 | -
ACACT5r: acetyl-CoA C-acyltransferase (decanoyl-CoA) (r) | Acetyl-CoA + Decanoyl-CoA (n-C10:0CoA) <=> 3-Oxododecanoyl-CoA + Coenzyme A | cytosol | 2.3.1.16 | Fusobacterium_nucleatum_subsp_vincentii_ATCC_49256.RAST.CDS.724 or Fusobacterium_nucleatum_subsp_vincentii_ATCC_49256.RAST.CDS.725 | -
ACACT6r: acetyl-CoA C-acyltransferase (dodecanoyl-CoA) (r) | Acetyl-CoA + Dodecanoyl-CoA (n-C12:0CoA) <=> 3-Oxotetradecanoyl-CoA + Coenzyme A | cytosol | 2.3.1.16 | Fusobacterium_nucleatum_subsp_vincentii_ATCC_49256.RAST.CDS.725 or Fusobacterium_nucleatum_subsp_vincentii_ATCC_49256.RAST.CDS.724 | -
ACACT7r: acetyl-CoA C-acyltransferase (tetradecanoyl-CoA) (r) | Acetyl-CoA + Tetradecanoyl-CoA (n-C14:0CoA) <=> 3-oxopalmitoyl-CoA(4-) + Coenzyme A | cytosol | 2.3.1.16 | Fusobacterium_nucleatum_subsp_vincentii_ATCC_49256.RAST.CDS.725 or Fusobacterium_nucleatum_subsp_vincentii_ATCC_49256.RAST.CDS.724 | -
ACCOAC: Acetyl Coenzyme A Carboxylase | Acetyl-CoA + ATP + Bicarbonate => ADP + proton + Malonyl-CoA + hydrogenphosphate | cytosol | 6.4.1.2 | Fusobacterium_nucleatum_subsp_vincentii_ATCC_49256.RAST.CDS.1222 | -
MCOATA: Malonyl Coenzyme A-Acp Transacylase | acyl carrier protein + Malonyl-CoA <=> Coenzyme A + Malonyl-[acyl-carrier protein] | cytosol | 2.3.1.85 | Fusobacterium_nucleatum_subsp_vincentii_ATCC_49256.RAST.CDS.1922 | -
ACOATA: Acetyl Coenzyme A Acp Transacylase | acyl carrier protein + Acetyl-CoA <=> Acetyl-ACP + Coenzyme A | cytosol | 2.3.1.38 | Fusobacterium_nucleatum_subsp_vincentii_ATCC_49256.RAST.CDS.1923 and (Fusobacterium_nucleatum_subsp_vincentii_ATCC_49256.RAST.CDS.2122 or Fusobacterium_nucleatum_subsp_vincentii_ATCC_49256.RAST.CDS.1920) | -